One subsystem of EMBL GEMs Cylindrospermopsis raciborskii CS 505 CS505, a genome-scale metabolic model of Cylindrospermopsis raciborskii CS 505 CS505: 30 reactions and 19 genes.
The model file names no subsystems; reactions are grouped by the subsystem or pathway that their identifiers have in BiGG, VMH, KEGG or MetaCyc, so a group may be only a fragment of its pathway.

1. D-alanine-D-alanine dipeptidase, EC 3.4.13.22
   D-Alanyl-D-alanine + H2O → 2 D-Alanine  (cytosol)
   Genes: WP_006278057.1

2. D alanine D alanine dipeptidase, EC 3.4.13.22
   D-Alanyl-D-alanine + H2O → 2 D-Alanine  (periplasm)

3. Murein D,D-endopeptidase (murein5px4p) (periplasm)
   H2O + Two disacharide linked murein units, pentapeptide crosslinked tetrapeptide (A2pm->D-ala) (middle of chain) → Two linked disacharide pentapeptide and tetrapeptide murein units (uncrosslinked, middle of chain)  (periplasm)
   Genes: WP_006277974.1 or WP_006278414.1

4. Murein D,D-endopeptidase (murein4px4px4p) (periplasm)
   H2O + Three disacharide linked murein units (tetrapeptide crosslinked tetrapeptide (A2pm->D-ala) & tetrapeptide corsslinked tetrapeptide (A2pm->D-ala)) (middle of chain) → Three disacharide linked murein units (tetrapeptide crosslinked tetrapeptide (A2pm->D-ala), one uncrosslinked tetrapaptide) (middle of chain)  (periplasm)
   Genes: WP_006277974.1 or WP_006278414.1

5. Murein lytic transglycosylase (murein4px4p4p) (periplasm)
   Three disacharide linked murein units (tetrapeptide crosslinked tetrapeptide (A2pm->D-ala), one uncrosslinked tetrapaptide) (middle of chain) → N-Acetyl-D-glucosamine(anhydrous)N-Acetylmuramyl-tetrapeptide + Two disacharide linked murein units, tetrapeptide corsslinked tetrapeptide (A2pm->D-ala) (middle of chain)  (periplasm)
   Genes: WP_006277406.1 or WP_099046645.1

6. N-Acetyl-D-glucosamine(anhydrous)N-Acetylmuramyl-tetrapeptide amidase (periplasm)
   N-Acetyl-D-glucosamine(anhydrous)N-Acetylmuramyl-tetrapeptide + H2O → L-alanine-D-glutamate-meso-2,6-diaminoheptanedioate-D-alanine + N-Acetyl-D-glucosamine(anhydrous)N-Acetylmuramic acid  (periplasm)
   Genes: WP_006277494.1 or WP_006278379.1

7. Tetrapeptide (LalaDgluMdapDala) transport via ABC system (periplasm)
   ATP [cytosol] + H2O [cytosol] + L-alanine-D-glutamate-meso-2,6-diaminoheptanedioate-D-alanine [periplasm] → L-alanine-D-glutamate-meso-2,6-diaminoheptanedioate-D-alanine [cytosol] + ADP [cytosol] + H+ [cytosol] + Phosphate [cytosol]

8. Tetrapeptide L,D-carboxypeptidase
   L-alanine-D-glutamate-meso-2,6-diaminoheptanedioate-D-alanine + H2O → L-alanine-D-glutamate-meso-2,6-diaminoheptanedioate + D-Alanine  (cytosol)
   Genes: WP_006275662.1

9. UDP-N-acetylmuramate:L-alanyl-gamma-D-glutamyl-meso-diaminopimelate ligase
   L-alanine-D-glutamate-meso-2,6-diaminoheptanedioate + ATP + UDP-N-acetylmuramate → ADP + H+ + Phosphate + UDP-N-acetylmuramoyl-L-alanyl-D-gamma-glutamyl-meso-2,6-diaminopimelate  (cytosol)

10. GlcNAc-anhMurNAc transport in via proton symport (periplasm)
   N-Acetyl-D-glucosamine(anhydrous)N-Acetylmuramic acid [periplasm] + H+ [periplasm] → N-Acetyl-D-glucosamine(anhydrous)N-Acetylmuramic acid [cytosol] + H+ [cytosol]
   Genes: WP_040007980.1

11. N-Acetyl-D-glucosamine(anhydrous)N-Acetylmuramyl beta -1,4-N-acetylglucosaminidase
   N-Acetyl-D-glucosamine(anhydrous)N-Acetylmuramic acid + H2O → N-Acetyl-D-glucosamine + 1,6-anhydrous-N-Acetylmuramate  (cytosol)
   Genes: WP_006275601.1 or WP_006276677.1 or WP_006277609.1

12. N-acetylglucosamine kinase, EC 2.7.1.59
   N-Acetyl-D-glucosamine + ATP → N-Acetyl-D-glucosamine 6-phosphate + ADP + H+  (cytosol)

13. 1,6-anhydrous-N-Acetylmuramate kinase
   1,6-anhydrous-N-Acetylmuramate + ATP + H2O → N-acetylmuramate 6-phosphate + ADP + H+  (cytosol)
   Genes: WP_006277331.1

14. GlcNAc-anhMurNAc tetrapeptide transport in via proton symport (periplasm)
   N-Acetyl-D-glucosamine(anhydrous)N-Acetylmuramyl-tetrapeptide [periplasm] + H+ [periplasm] → N-Acetyl-D-glucosamine(anhydrous)N-Acetylmuramyl-tetrapeptide [cytosol] + H+ [cytosol]
   Genes: WP_040007980.1

15. N-Acetyl-D-glucosamine(anhydrous)N-Acetylmuramyl-tetrapeptide amidase
   N-Acetyl-D-glucosamine(anhydrous)N-Acetylmuramyl-tetrapeptide + H2O → L-alanine-D-glutamate-meso-2,6-diaminoheptanedioate-D-alanine + N-Acetyl-D-glucosamine(anhydrous)N-Acetylmuramic acid  (cytosol)
   Genes: WP_006277494.1

16. N-Acetyl-D-glucosamine(anhydrous)N-Acetylmuramyl-tetrapeptide L,D-carboxypeptidase
   N-Acetyl-D-glucosamine(anhydrous)N-Acetylmuramyl-tetrapeptide + H2O → D-Alanine + N-Acetyl-D-glucosamine(anhydrous)N-Acetylmuramyl-tripeptide  (cytosol)
   Genes: WP_006275662.1

17. N-Acetyl-D-glucosamine(anhydrous)N-Acetylmuramyl-tripeptide amidase
   N-Acetyl-D-glucosamine(anhydrous)N-Acetylmuramyl-tripeptide + H2O → L-alanine-D-glutamate-meso-2,6-diaminoheptanedioate + N-Acetyl-D-glucosamine(anhydrous)N-Acetylmuramic acid  (cytosol)
   Genes: WP_006277494.1

18. N-Acetyl-D-glucosamine(anhydrous)N-Acetylmuramyl-tripeptide beta -1,4-N-acetylglucosaminidase
   N-Acetyl-D-glucosamine(anhydrous)N-Acetylmuramyl-tripeptide + H2O → N-Acetyl-D-glucosamine + 1,6-anhydrous-N-Acetylmuramyl-tripeptide  (cytosol)
   Genes: WP_006275601.1 or WP_006276677.1 or WP_006277609.1

19. Anhydrous-N-Acetylmuramyl-tripeptide amidase
   1,6-anhydrous-N-Acetylmuramyl-tripeptide + H2O → L-alanine-D-glutamate-meso-2,6-diaminoheptanedioate + 1,6-anhydrous-N-Acetylmuramate  (cytosol)
   Genes: WP_006277494.1

20. N-Acetyl-D-glucosamine(anhydrous)N-Acetylmuramyl-tetrapeptide beta -1,4-N-acetylglucosaminidase
   N-Acetyl-D-glucosamine(anhydrous)N-Acetylmuramyl-tetrapeptide + H2O → N-Acetyl-D-glucosamine + 1,6-anhydrous-N-Acetylmuramyl-tetrapeptide  (cytosol)
   Genes: WP_006275601.1 or WP_006276677.1 or WP_006277609.1

21. Anhydrous-N-Acetylmuramyl-tetrapeptide amidase
   1,6-anhydrous-N-Acetylmuramyl-tetrapeptide + H2O → L-alanine-D-glutamate-meso-2,6-diaminoheptanedioate-D-alanine + 1,6-anhydrous-N-Acetylmuramate  (cytosol)
   Genes: WP_006277494.1

22. Anhydrous-N-Acetylmuramyl-tetrapeptide L,D-carboxypeptidase
   1,6-anhydrous-N-Acetylmuramyl-tetrapeptide + H2O → D-Alanine + 1,6-anhydrous-N-Acetylmuramyl-tripeptide  (cytosol)
   Genes: WP_006275662.1

23. Murein D,D-endopeptidase (murein4px4p) (periplasm)
   H2O + Two disacharide linked murein units, tetrapeptide corsslinked tetrapeptide (A2pm->D-ala) (middle of chain) → Two linked disacharide tetrapeptide murein units (uncrosslinked, middle of chain)  (periplasm)
   Genes: WP_006277974.1 or WP_006278414.1

24. Murein lytic transglycosylase (murein4p4p) (periplasm)
   Two linked disacharide tetrapeptide murein units (uncrosslinked, middle of chain) → 2 N-Acetyl-D-glucosamine(anhydrous)N-Acetylmuramyl-tetrapeptide  (periplasm)
   Genes: WP_006277406.1 or WP_099046645.1

25. Murein L,D-endopeptidase (murein3px3p) (periplasm)
   H2O + Two disacharide linked murein units, tripeptide crosslinked tripeptide (A2pm->A2pm) (middle of chain) → Two linked disacharide tripeptide murein units (uncrosslinked, middle of chain)  (periplasm)
   Genes: WP_006276101.1 or WP_006276710.1 or WP_006277024.1 or WP_006278656.1 or WP_006278657.1 or WP_082958348.1

26. Murein lytic transglycosylase (murein3p3p) (periplasm)
   Two linked disacharide tripeptide murein units (uncrosslinked, middle of chain) → 2 N-Acetyl-D-glucosamine(anhydrous)N-Acetylmuramyl-tripeptide  (periplasm)
   Genes: WP_006277406.1 or WP_099046645.1

27. N-Acetyl-D-glucosamine(anhydrous)N-Acetylmuramyl-tripeptide amidase (periplasm)
   N-Acetyl-D-glucosamine(anhydrous)N-Acetylmuramyl-tripeptide + H2O → L-alanine-D-glutamate-meso-2,6-diaminoheptanedioate + N-Acetyl-D-glucosamine(anhydrous)N-Acetylmuramic acid  (periplasm)
   Genes: WP_006277494.1 or WP_006278379.1

28. GlcNAc-anhMurNAc tripeptide transport in via proton symport (periplasm)
   N-Acetyl-D-glucosamine(anhydrous)N-Acetylmuramyl-tripeptide [periplasm] + H+ [periplasm] → N-Acetyl-D-glucosamine(anhydrous)N-Acetylmuramyl-tripeptide [cytosol] + H+ [cytosol]
   Genes: WP_040007980.1

29. Murein L,D-endopeptidase (murein5px3p) (periplasm)
   H2O + Two disacharide linked murein units, pentapeptide corsslinked tripeptide (A2pm->A2pm) (middle of chain) → Two linked disacharide pentapeptide and tripeptide murein units (uncrosslinked, middle of chain)  (periplasm)
   Genes: WP_006276101.1 or WP_006276710.1 or WP_006277024.1 or WP_006278656.1 or WP_006278657.1 or WP_082958348.1

30. Murein lytic transglycosylase (murein4p3p) (periplasm)
   Two linked disacharide tetrapeptide and tripeptide murein units (uncrosslinked, middle of chain) → N-Acetyl-D-glucosamine(anhydrous)N-Acetylmuramyl-tripeptide + N-Acetyl-D-glucosamine(anhydrous)N-Acetylmuramyl-tetrapeptide  (periplasm)
   Genes: WP_006277406.1 or WP_099046645.1

Genes: WP_006275662.1, WP_006277494.1, WP_006278379.1, WP_006275601.1, WP_006276677.1, WP_006277609.1, WP_040007980.1, WP_006278057.1, WP_006277331.1, WP_006277974.1, WP_006278414.1, WP_006276101.1, WP_006276710.1, WP_006277024.1, WP_006278656.1, WP_006278657.1, WP_082958348.1, WP_006277406.1, WP_099046645.1

Subsystem: Murein Recycling